FAD biosynthesis in Macleaya cordata

Class: Cofactor biosynthesis. Proteins placed by automatic annotation (unreviewed entries).

Other members. Genes: BVC80_8137g5 (A0A200PV07)
